MapMan bin: External stimuli response > pathogen > effector-triggered immunity (ETI) network > EDS1-PAD4/SAG101 signalling heterodimers
Species: Eragrostis curvula
Database: MapMan bin assignment (PLAZA 5.0)
Identifier: 26.9.2.4
Parent bin: External stimuli response > pathogen > effector-triggered immunity (ETI) network
Child terms with annotated genes: External stimuli response > pathogen > effector-triggered immunity (ETI) network > EDS1-PAD4/SAG101 signalling heterodimers > component EDS1 (2); External stimuli response > pathogen > effector-triggered immunity (ETI) network > EDS1-PAD4/SAG101 signalling heterodimers > component PAD4 (1)

External stimuli response > pathogen > effector-triggered immunity (ETI) network > EDS1-PAD4/SAG101 signalling heterodimers > component EDS1 (2):
EJB05_28809, EJB05_42920

External stimuli response > pathogen > effector-triggered immunity (ETI) network > EDS1-PAD4/SAG101 signalling heterodimers > component PAD4 (1):
EJB05_28809
